Teichoic acid biosynthesis - Lysobacter yananisis
KEGG pathway lya00552
Organism: Lysobacter yananisis (Prokaryotes > Bacteria > other Gammaproteobacteria > Lysobacter)
The steps and any description are KEGG's general ones. This genome's genes are matched to them by orthology.
Class: Metabolism > Glycan biosynthesis and metabolism

Reactions
  di-trans,poly-cis-Undecaprenyl diphosphate => di-trans,poly-cis-Undecaprenyl phosphate. di-trans,poly-cis-Undecaprenyl diphosphate + H2O <=> di-trans,poly-cis-Undecaprenyl phosphate + Orthophosphate (R05627, EC 3.6.1.27). Catalysed by undecaprenyl-diphosphatase: RDV84_07755; undecaprenyl-diphosphatase: RDV84_24075.
  UDP-D-glucose + 1,2-Diacyl-sn-glycerol => alpha-Glc-DAG. UDP-D-glucose + 1,2-Diacyl-sn-glycerol <=> UDP + alpha-Glc-DAG (R12902, EC 2.4.1.337). Catalysed by 1,2-diacylglycerol 3-alpha-glucosyltransferase: RDV84_21770.
